# Other glycan degradation - Carica papaya (papaya)
KEGG pathway cpap00511
Organism: Carica papaya (papaya) (Eukaryotes > Plants > Eudicots > Papaya family)
The steps and any description are KEGG's general ones. This genome's genes are matched to them by orthology.
Class: Metabolism > Glycan biosynthesis and metabolism

Genes:
  110820693: uncharacterized protein LOC110820693 [K01190; EC 3.2.1.23]
  HEXO2 (110806786): beta-hexosaminidase 2 [K12373; EC 3.2.1.52]
  110813017: LOW QUALITY PROTEIN: probable alpha-mannosidase At5g13980 [K01191; EC 3.2.1.24]
  110822218: alpha-mannosidase [K01191; EC 3.2.1.24]
  ENGASE85A (110819233): cytosolic endo-beta-N-acetylglucosaminidase 1 [K01227; EC 3.2.1.96]
  FUC1 (110813475): alpha-L-fucosidase 1 isoform X1 [K01206; EC 3.2.1.51]
  110823561: alpha-L-fucosidase 1-like [K01206; EC 3.2.1.51]
  FUC95A (110810442): alpha-L-fucosidase 2 isoform X1 [K15923; EC 3.2.1.51]
  110820541: probable isoaspartyl peptidase/L-asparaginase 3 isoform X1 [K01444; EC 3.5.1.26]
  110809935: non-lysosomal glucosylceramidase-like [K17108; EC 3.2.1.45]
  110813953: non-lysosomal glucosylceramidase-like [K17108; EC 3.2.1.45]
  110818904: non-lysosomal glucosylceramidase [K17108; EC 3.2.1.45]
